RNA processing > pre-mRNA splicing > U2-type-intron-specific major spliceosome > U2 small nuclear ribonucleoprotein particle (snRNP) > pre-mRNA splicing factor (PHF5)
Physcomitrium patens, MapMan bin assignment (PLAZA 5.0)

Identifier: 16.2.1.2.5
Parent bin: RNA processing > pre-mRNA splicing > U2-type-intron-specific major spliceosome > U2 small nuclear ribonucleoprotein particle (snRNP)

Genes assigned to this bin (2):
- LOC112283523 (PHD finger-like domain-containing protein 5A)
- Pp3c24_80
